A KEGG organism pathway
Organism: Lactobacillus crispatus (Prokaryotes > Bacteria > Bacilli > Lactobacillus)
Genes are placed on KEGG's reference pathway by orthology. The organism may not use every step.

[Genes]
  secE (LCRIS_00357): Preprotein translocase, SecE subunit [K03073]
  secG (LCRIS_00448): Preprotein translocase [K03075]
  secY (LCRIS_00318): Preprotein translocase secY subunit [K03076]
  yajC (LCRIS_00409): Protein translocase subunit yajC [K03210]
  yidC (LCRIS_01494): Preprotein translocase subunit YidC [K03217]
  spoIIIJ (LCRIS_02022): Stage III sporulation protein J [K03217]
  secA (LCRIS_00682): Protein translocase subunit secA [K03070; EC 7.4.2.8]
  ftsY (LCRIS_01308): Cell division protein, signal recognition particle (Docking protein) FtsY [K03110]
  ffh (LCRIS_01302): Signal recognition particle protein Ffh [K03106; EC 3.6.5.4]

The pathway described above: Bacterial secretion system - Lactobacillus crispatus
KEGG pathway lcr03070
Class: Environmental Information Processing > Membrane transport
